Organism: Mus musculus (translated from human by orthology)
Evidence: text mining, prediction, high-throughput screens or automatic expansion of pathway diagrams; not curated as such by hand

Text-mined or predicted regulation:
Transcription factors without a cited paper, each regulates transcription of [this gene product]: Cebpa, Egr1, Esr1, Ets1, Foxa1, Foxp1, Hnf4a, Mitf, Tfap2c [PAZAR, DoRothEA confidence D]; Ctcf [ENCODE-proximal, PAZAR, DoRothEA confidence D]; Gabpa, Myc, Rad21 [ENCODE-proximal]; Prdm14 [HOCOMOCO, PAZAR, DoRothEA confidence C]

Target: Prpf6
Identifier: Q91YR7
Protein name: Pre-mRNA-processing factor 6